# Protein homeostasis > proteolysis > metallopeptidase activities > M16 families > peptidase (PQQL-like)

Organism: Lupinus albus
Source: MapMan bin assignment (PLAZA 5.0)

Genes assigned to this bin (1):
- Lalb_Chr09g0331751

Identifier: 19.4.5.4.1
Parent bin: Protein homeostasis > proteolysis > metallopeptidase activities > M16 families
